MapMan bin: Redox homeostasis > glutathione-based redox regulation > glutathione S-transferase activities > class phi glutathione S-transferase
Species: Beta vulgaris
Database: MapMan bin assignment (PLAZA 5.0)
Identifier: 10.3.3.4
Parent bin: Redox homeostasis > glutathione-based redox regulation > glutathione S-transferase activities

Genes assigned to this bin (8):
EL10Ac7g17486, EL10Ac9g22655, EL10Ac3g07066, EL10Ac1g02059, EL10Ac8g19234, EL10As6g23643, EL10Ac7g16600, EL10Ac3g07065
